Citric Acid Cycle in Mycobacterium senuense DSM 44999
Subsystem of EMBL GEMs Mycobacterium senuense DSM 44999, a genome-scale metabolic model of Mycobacterium senuense DSM 44999. It holds 14 reactions and 20 genes.
The model file names no subsystems; reactions are grouped by the subsystem or pathway that their identifiers have in BiGG, VMH, KEGG or MetaCyc, so a group may be only a fragment of its pathway.

reaction | equation | compartment | EC | gene rule | PMID
Oxoglutarate dehydrogenase (dihydrolipoamide S-succinyltransferase) | CoA + S Succinyldihydrolipoamide -> Succinyl-CoA + Dihydrolipoamide | cytosol | 2.3.1.61 | WP_085082715.1 | -
Succinyl-CoA synthetase (ADP-forming) | ATP + CoA + Succinate <-> ADP + Phosphate + Succinyl-CoA | cytosol | 6.2.1.5 | WP_083037321.1 and WP_085082564.1 | -
Fumarate reductase | 2-Demethylmenaquinol 8 + Fumarate -> 2-Demethylmenaquinone 8 + Succinate | cytosol | 1.3.99.1 | (WP_013827178.1 and WP_085087693.1 and WP_085087696.1 and WP_085087699.1) or (WP_085081987.1 and WP_085087693.1 and WP_085087696.1 and WP_085087699.1) or (WP_085087693.1 and WP_085087696.1 and WP_085087699.1 and WP_085087702.1) | -
Fumarase | Fumarate + H2O <-> L-Malate | cytosol | 4.2.1.2 | WP_085088638.1 | -
Malate dehydrogenase | L-Malate + NAD+ <-> H+ + NADH + Oxaloacetate | cytosol | 1.1.1.37 | WP_085088952.1 | -
Citrate synthase | Acetyl-CoA + H2O + Oxaloacetate -> Citrate + CoA + H+ | cytosol | 2.3.3.3 | WP_085085245.1 or WP_085085248.1 or WP_085088713.1 | -
Aconitase | Citrate <-> Isocitrate | cytosol | 4.2.1.3 | WP_085087192.1 | -
Isocitrate dehydrogenase (NADP) | Isocitrate + NADP+ <-> 2-Oxoglutarate + CO2 + NADPH | cytosol | 1.1.1.42 | WP_085083271.1 | -
2 oxoglutarate decarboxylase | 2-Oxoglutarate + H+ -> CO2 + Succinic semialdehyde | cytosol | 4.1.1.71 | WP_085088960.1 | -
Citrate lyase | Citrate -> Acetate + Oxaloacetate | cytosol | 4.1.3.6 | WP_085083389.1 | -
Malate dehydrogenase (ubiquinone 8 as acceptor) | L-Malate + Ubiquinone-8 -> Oxaloacetate + Ubiquinol-8 | cytosol | - | WP_085086495.1 | -
Malate dehydrogenase (menaquinone 8 as acceptor) | L-Malate + Menaquinone 8 -> Menaquinol 8 + Oxaloacetate | cytosol | - | WP_085086495.1 | -
Fumarate reductase | Fumarate + Menaquinol 8 -> Menaquinone 8 + Succinate | cytosol | - | (WP_013827178.1 and WP_085087693.1 and WP_085087696.1 and WP_085087699.1) or (WP_085081987.1 and WP_085087693.1 and WP_085087696.1 and WP_085087699.1) or (WP_085087693.1 and WP_085087696.1 and WP_085087699.1 and WP_085087702.1) | -
Succinate dehydrogenase | FADH2 + Fumarate -> FAD + Succinate | cytosol | 1.3.5.1 | WP_085083263.1 or (WP_013827178.1 and WP_085087693.1 and WP_085087696.1 and WP_085087699.1) or (WP_085081987.1 and WP_085087693.1 and WP_085087696.1 and WP_085087699.1) or (WP_085087693.1 and WP_085087696.1 and WP_085087699.1 and WP_085087702.1) | -

Genes: WP_085087192.1, WP_085082715.1, WP_085083389.1, WP_085085245.1, WP_085085248.1, WP_085088713.1, WP_013827178.1, WP_085087693.1, WP_085087696.1, WP_085087699.1, WP_085081987.1, WP_085087702.1, WP_085088638.1, WP_085083271.1, WP_085088952.1, WP_085086495.1, WP_085088960.1, WP_085083263.1, WP_083037321.1, WP_085082564.1